Coenzyme F420 biosynthesis in Luteimicrobium xylanilyticum

Class: Cofactor biosynthesis. Proteins placed by automatic annotation (unreviewed entries).

Member: phosphoenolpyruvate guanylyltransferase (EC 2.7.7.105). Genes: cofC (KDY119_01329, A0A5P9Q8Q1)
  phosphoenolpyruvate + GTP + H(+) = enolpyruvoyl-2-diphospho-5'-guanosine + diphosphate [RHEA:30519]
